# Nitrogen metabolism - Methanolobus sediminis
KEGG pathway mseb00910
Organism: Methanolobus sediminis (Prokaryotes > Archaea > Methanobacteriota > Methanolobus)
The steps and any description are KEGG's general ones. This genome's genes are matched to them by orthology.
Class: Metabolism > Energy metabolism

[Reactions]
  Nitrogen => Ammonia. 16 ATP + Nitrogen + 8 Reduced ferredoxin + 8 H+ + 16 H2O <=> 16 Orthophosphate + 16 ADP + 8 Oxidized ferredoxin + 2 Ammonia + Hydrogen (R05185, EC 1.18.6.1). Catalysed by nitrogenase molybdenum-iron protein alpha chain: nifD (RE474_04830); nitrogenase iron protein NifH: nifH (RE474_04815); nitrogenase molybdenum-iron protein beta chain: nifK (RE474_04835).
  Ammonia => L-Glutamine. ATP + L-Glutamate + Ammonia <=> ADP + Orthophosphate + L-Glutamine (R00253, EC 6.3.1.2). Catalysed by glutamine synthetase: glnA (RE474_04975).
  L-Glutamate <=> Ammonia. L-Glutamate + NAD+ + H2O <=> 2-Oxoglutarate + Ammonia + NADH + H+ (R00243, EC 1.4.1.3). Catalysed by glutamate dehydrogenase (NAD(P)+): RE474_11795.
  L-Glutamate <=> Ammonia. L-Glutamate + NADP+ + H2O <=> 2-Oxoglutarate + Ammonia + NADPH + H+ (R00248, EC 1.4.1.13, 1.4.1.3). Catalysed by glutamate dehydrogenase (NAD(P)+): RE474_11795; glutamate synthase (NADPH) small chain: gltA (RE474_09350).
  L-Glutamine => L-Glutamate. 2 L-Glutamate + NADP+ <=> L-Glutamine + 2-Oxoglutarate + NADPH + H+ (R00114, EC 1.4.1.13). Catalysed by glutamate synthase (NADPH) small chain: gltA.
  CO2 => HCO3-. HCO3- + H+ <=> CO2 + H2O (R10092, EC 4.2.1.1). Catalysed by carbonic anhydrase: RE474_08570.
  Hydroxylamine => Ammonia. Ammonia + NAD+ + H2O <=> Hydroxylamine + NADH + H+ (R00143, EC 1.7.99.1). Catalysed by hydroxylamine reductase: hcp (RE474_00280), hcp (RE474_01365), hcp (RE474_04270).

[Modules complete in this genome]
  Nitrogen fixation, nitrogen => ammonia (M00175)
